CTP biosynthesis via salvage pathway in Danio rerio

Class: Pyrimidine metabolism. Proteins placed by automatic annotation (unreviewed entries).

Sub-pathway: CTP from cytidine
Step 1 of 3: uridine/cytidine kinase (EC 2.7.1.48). Genes: uckl1a (B0S7A4), uck2b (B2GQQ9)
  uridine + ATP = UMP + ADP + H(+) [RHEA:16825]
  cytidine + ATP = CMP + ADP + H(+) [RHEA:24674]
Step 1 of 3: uridine/cytidine kinase (EC 2.7.1.48). Genes: si:ch211-243j20.2 (E9QGS0), uckl1b (F1QWG3)
  cytidine + ATP = CMP + ADP + H(+) [RHEA:24674]
  uridine + ATP = UMP + ADP + H(+) [RHEA:16825]
